Klebsiella variicola GJ3
========================

Carbohydrate-active enzymes of this genome, by CAZy family (locus or protein name [GenBank protein]).
Taxonomy ID: 244366
Lineage: cellular organisms; Bacteria; Pseudomonadati; Pseudomonadota; Gammaproteobacteria; Enterobacterales; Enterobacteriaceae; Klebsiella; Klebsiella pneumoniae complex
Glycoside Hydrolases (GH) in 66 proteins; GlycosylTransferases (GT) in 45 proteins; Polysaccharide Lyases (PL) in 1 proteins; Carbohydrate Esterases (CE) in 5 proteins; Carbohydrate-Binding Modules (CBM) in 12 proteins

GH1 (8): BBD65_14400 [AQL27247.1]; BBD65_20885 [AQL28432.1]; BBD65_22180 [AQL28677.1]; BBD65_21735 [AQL28595.1]; BBD65_20800 [AQL28415.1]; BBD65_19485 [AQL28173.1]; BBD65_18120 [AQL27923.1]; BBD65_07970 [AQL26039.1]
GH2 (1): BBD65_12425 (LacZ) [AQL26871.1]
GH3 (3): BBD65_20340 [AQL28330.1]; BBD65_18080 [AQL29604.1]; BBD65_09490 [AQL26323.1]
GH4 (5): BBD65_25660 [AQL29341.1]; BBD65_01800 [AQL24897.1]; BBD65_12845 [AQL26952.1]; BBD65_10590 [AQL26531.1]; BBD65_25980 [AQL29403.1]
GH5+CBM35 (1): BBD65_20890 [AQL28433.1]
GH8 (2): BBD65_24830 [AQL29181.1]; BBD65_24870 [AQL29189.1]
GH13 (4): BBD65_02490 [AQL25023.1]; BBD65_16920 [AQL27708.1]; BBD65_13740 [AQL27117.1]; BBD65_25105 [AQL29234.1]
GH18 (1): BBD65_10425 [AQL26499.1]
GH23 (5): BBD65_03530 [AQL25208.1]; BBD65_16260 (EmtA) [AQL27586.1]; BBD65_01505 [AQL24841.1]; BBD65_19745 [AQL28224.1]; BBD65_22430 [AQL28725.1]
GH23+CBM50+CBM50 (1): BBD65_04765 [AQL25436.1]
GH24 (2): BBD65_09005 [AQL26233.1]; BBD65_09810 [AQL26385.1]
GH31 (2): BBD65_25670 [AQL29343.1]; BBD65_07995 [AQL26044.1]
GH32 (2): BBD65_21795 [AQL29631.1]; BBD65_06240 [AQL25717.1]
GH36 (1): BBD65_00295 [AQL24628.1]
GH37 (2): BBD65_16240 [AQL27583.1]; BBD65_24770 [AQL29169.1]
GH39 (1): BBD65_17795 [AQL27865.1]
GH42 (1): BBD65_05805 [AQL25633.1]
GH43 (1): BBD65_04200 [AQL25338.1]
GH43+CBM91 (2): BBD65_23050 [AQL28843.1]; BBD65_02750 [AQL25067.1]
GH53 (1): BBD65_05800 [AQL25632.1]
GH77 (1): BBD65_24355 [AQL29090.1]
GH78 (1): BBD65_14020 [AQL27172.1]
GH102 (1): BBD65_21370 [AQL29630.1]
GH103 (1): BBD65_20720 [AQL28399.1]
GH105 (1): BBD65_16765 [AQL27681.1]
GH186 (2): BBD65_09285 (MdoG) [AQL26283.1]; BBD65_14310 (MdoD) [AQL27229.1]
GHnc (6): BBD65_27605 [AQL24490.1]; BBD65_26615 [AQL24303.1]; BBD65_25100 [AQL29233.1]; BBD65_27090 [AQL24392.1]; BBD65_17120 [AQL27742.1]; BBD65_09445 [AQL26314.1]
GT2 (11): BBD65_17775 [AQL27861.1]; BBD65_09290 [AQL26284.1]; BBD65_25350 [AQL29283.1]; BBD65_17770 (fragment) [AQL27860.1]; BBD65_25340 [AQL29281.1]; BBD65_24655 [AQL29147.1]; BBD65_20175 [AQL28302.1]; BBD65_24840 (BcsA) [AQL29183.1]; BBD65_01845 [AQL24905.1]; BBD65_24890 [AQL29193.1]; BBD65_25275 [AQL29268.1]
GT4 (7): BBD65_17680 [AQL27842.1]; BBD65_25330 [AQL29279.1]; BBD65_17675 [AQL27841.1]; BBD65_17800 [AQL29598.1]; BBD65_17785 [AQL27863.1]; BBD65_17780 [AQL27862.1]; BBD65_25335 [AQL29280.1]
GT4+GT4 (1): BBD65_17685 [AQL27843.1]
GT5 (1): BBD65_24405 [AQL29100.1]
GT9 (5): BBD65_10150 [AQL26449.1]; BBD65_25325 [AQL29278.1]; BBD65_25315 [AQL29276.1]; BBD65_25300 [AQL29273.1]; BBD65_25295 [AQL29272.1]
GT19 (1): BBD65_04610 [AQL25413.1]
GT20 (1): BBD65_16780 [AQL27684.1]
GT26 (1): BBD65_00750 [AQL24710.1]
GT28 (1): BBD65_04100 [AQL25318.1]
GT30 (1): BBD65_25345 [AQL29282.1]
GT35 (3): BBD65_24400 [AQL29099.1]; BBD65_24360 [AQL29091.1]; BBD65_08735 [AQL26181.1]
GT51 (4): BBD65_19600 [AQL28195.1]; BBD65_24260 [AQL29072.1]; BBD65_23510 [AQL28929.1]; BBD65_04455 [AQL25385.1]
GT56 (1): BBD65_00740 [AQL24708.1]
GT73 (1): BBD65_25305 [AQL29274.1]
GT83 (1): BBD65_24640 [AQL29144.1]
GT84+GH189+GH94 (1): BBD65_10985 [AQL29538.1]
GT119 (2): BBD65_04095 [AQL25317.1]; BBD65_07055 [AQL25879.1]
GT120 (1): BBD65_00745 [AQL24709.1]
GT121 (1): BBD65_25310 [AQL29275.1]
PL22 (1): BBD65_21820 [AQL28611.1]
CE4 (1): BBD65_13505 [AQL27072.1]
CE4+GH153 (1): BBD65_01850 (PgaB) [AQL29459.1]
CE8 (1): BBD65_07675 [AQL25982.1]
CE9 (1): BBD65_07215 [AQL25902.1]
CE11 (1): BBD65_04130 [AQL25324.1]
CBM34+GH13 (1): BBD65_05365 [AQL25547.1]
CBM41+CBM48+GH13 (1): BBD65_04440 [AQL25383.1]
CBM48+GH13 (2): BBD65_24420 [AQL29103.1]; BBD65_24415 [AQL29102.1]
CBM50 (3): BBD65_22110 [AQL28665.1]; BBD65_16620 [AQL27655.1]; BBD65_21060 (NlpD) [AQL28466.1]